7,8-dihydroneopterin triphosphate biosynthesis in Streptomyces alkaliphilus

Class: Cofactor biosynthesis. Proteins placed by automatic annotation (unreviewed entries).

Sub-pathway: 7,8-dihydroneopterin triphosphate from GTP
Step 1 of 1: GTP cyclohydrolase I (EC 3.5.4.16). Genes: folE (FNQ90_02645, A0A7W3TAF2), folE (FNQ90_22840, A0A7W3Y3Z2)
  GTP + H2O = 7,8-dihydroneopterin 3'-triphosphate + formate + H(+) [RHEA:17473]
